Pyridoxal 5'-phosphate biosynthesis in Dimargaris cristalligena

Class: Cofactor biosynthesis. Proteins placed by automatic annotation (unreviewed entries).

Member: pyridoxal 5'-phosphate synthase (glutamine hydrolyzing) (EC 4.3.3.6). Genes: BJ085DRAFT_34901 (A0A4Q0A0Q4)
  aldehydo-D-ribose 5-phosphate + D-glyceraldehyde 3-phosphate + L-glutamine = pyridoxal 5'-phosphate + L-glutamate + phosphate + 3 H2O + H(+) [RHEA:31507]
